naloxone pharmacodynamics pathway
Chinchilla lanigera, Rat Genome Database Pathway Ontology annotations

The pathway of naloxone-target interaction and of the biochemical or physiological responses to drug. Naloxone is a mu-opioid receptor competitive antagonist. Genetic variations can cause differences in the response of the organism to the drug.

Identifier: PW:0002284
Parent terms: is a naloxone drug pathway
Evidence codes: ISO sequence orthology

Genes annotated directly: ISO from SMPDB (29):
Atp1a1, Atp1b4, Cacnb1, Fxyd2, Atp1a3, Atp1b2, Slc6a4, Adra1a, Atp1b3, Scn1b, Scn10a, Slc6a2, Kcnip2, Grin1, Grin2a, Oprm1, Cacna1a, Pomc, Grin3a, Cacna2d2, Pcsk2, Atp1a2, Htr1a, Atp1b1, Chrna4,
Kcnd2, Drd1, Chrnb2, Slc6a3
